KBase model GCF_000801315.1: Propanoate metabolism
Organism: Hymenobacter radioresistens
6 reactions and 4 genes.
The model file names no subsystems; reactions are grouped by the subsystem or pathway that their identifiers have in BiGG, VMH, KEGG or MetaCyc, so a group may be only a fragment of its pathway.

reaction | equation | compartment | EC | gene rule | PMID
rxn00986_c0: ATP:propanoate adenylyltransferase | PPi + Propionyladenylate → ATP + Propionate | cytosol | 6.2.1.1, 6.2.1.17 | PK28_RS09330 and PK28_RS09335 | -
rxn00669_c0: Propanoate:CoA ligase (ADP-forming) | ATP + CoA + Propionate ⇌ ADP + Phosphate + Propionyl-CoA | cytosol | 6.2.1.13 | PK28_RS09330 and PK28_RS09335 | -
rxn00670_c0: propanoyl-CoA:phosphate propanoyltransferase | Phosphate + Propionyl-CoA ⇌ CoA + Propionyl phosphate | cytosol | 2.3.1.-, 2.3.1.222, 2.3.1.8 | PK28_RS06555 | -
rxn00985_c0: ATP:propanoate phosphotransferase | ATP + Propionate ⇌ ADP + Propionyl phosphate | cytosol | 2.7.2.1, 2.7.2.15 | PK28_RS06540 | -
rxn00675_c0: Propionyladenylate:CoA propionyltransferase | CoA + Propionyladenylate → AMP + H+ + Propionyl-CoA | cytosol | 6.2.1.1, 6.2.1.17 | PK28_RS09330 and PK28_RS09335 | -
rxn04794_c0: propanoyl-CoA:formate C-propanoyltransferase | CoA + 2-Oxobutyrate → Formate + Propionyl-CoA | cytosol | 2.3.1.-, 2.3.1.54 | - | -